Threonine biosynthesis in Castellaniella defragrans 65Phen

Genome GCF_000612685.1 (Betaproteobacteria); 2 of 3 orthologous groups present.

- SrkA, Homoserine kinase (COG2334; EC 2.7.1.39): BN940_RS09255 (WP_043682389.1, 324 aa)
  L-homoserine + ATP = O-phospho-L-homoserine + ADP + H(+)
- ThrC, Threonine synthase (COG0498; EC 4.2.3.1): BN940_RS12035 (WP_043683383.1, 466 aa)
  O-phospho-L-homoserine + H2O = L-threonine + phosphate
Not found in this genome: ThrB (COG0083)
